Pathway: Histidine metabolism - Billgrantia diversa
KEGG pathway hamc00340
Organism: Billgrantia diversa (Prokaryotes > Bacteria > other Gammaproteobacteria > Billgrantia)
The steps and any description are KEGG's general ones. This genome's genes are matched to them by orthology.
Class: Metabolism > Amino acid metabolism

## Histidine biosynthesis, PRPP => histidine (module M00026, complete in this genome)
(1) 5-Phospho-alpha-D-ribose 1-diphosphate <=> 1-(5-Phospho-D-ribosyl)-ATP. 1-(5-Phospho-D-ribosyl)-ATP + Diphosphate <=> ATP + 5-Phospho-alpha-D-ribose 1-diphosphate (R01071, EC 2.4.2.17). Catalysed by ATP phosphoribosyltransferase: HNO52_13335; ATP phosphoribosyltransferase regulatory subunit: HNO52_14650.
(2) 1-(5-Phospho-D-ribosyl)-ATP => Phosphoribosyl-AMP. 1-(5-Phospho-D-ribosyl)-ATP + H2O <=> Phosphoribosyl-AMP + Diphosphate (R04035, EC 3.6.1.31). Catalysed by phosphoribosyl-ATP pyrophosphohydrolase: HNO52_02725.
(3) Phosphoribosyl-AMP => 5-(5-Phospho-D-ribosylaminoformimino)-1-(5-phosphoribosyl)-imidazole-4-carboxamide. Phosphoribosyl-AMP + H2O <=> 5-(5-Phospho-D-ribosylaminoformimino)-1-(5-phosphoribosyl)-imidazole-4-carboxamide (R04037, EC 3.5.4.19). Catalysed by phosphoribosyl-AMP cyclohydrolase: hisI (HNO52_10360).
(4) 5-(5-Phospho-D-ribosylaminoformimino)-1-(5-phosphoribosyl)-imidazole-4-carboxamide <=> N-(5'-Phospho-D-1'-ribulosylformimino)-5-amino-1-(5''-phospho-D-ribosyl)-4-imidazolecarboxamide (R04640, EC 5.3.1.16). Catalysed by phosphoribosylformimino-5-aminoimidazole carboxamide ribotide isomerase: hisA (HNO52_19370).
(5) N-(5'-Phospho-D-1'-ribulosylformimino)-5-amino-1-(5''-phospho-D-ribosyl)-4-imidazolecarboxamide => D-erythro-1-(Imidazol-4-yl)glycerol 3-phosphate. N-(5'-Phospho-D-1'-ribulosylformimino)-5-amino-1-(5''-phospho-D-ribosyl)-4-imidazolecarboxamide + L-Glutamine <=> D-erythro-1-(Imidazol-4-yl)glycerol 3-phosphate + 1-(5'-Phosphoribosyl)-5-amino-4-imidazolecarboxamide + L-Glutamate (R04558, EC 4.3.2.10). Catalysed by imidazole glycerol-phosphate synthase subunit HisF: hisF (HNO52_19375); imidazole glycerol-phosphate synthase subunit HisH: hisH (HNO52_19365).
(6) D-erythro-1-(Imidazol-4-yl)glycerol 3-phosphate => 3-(Imidazol-4-yl)-2-oxopropyl phosphate. D-erythro-1-(Imidazol-4-yl)glycerol 3-phosphate <=> 3-(Imidazol-4-yl)-2-oxopropyl phosphate + H2O (R03457, EC 4.2.1.19). Catalysed by imidazoleglycerol-phosphate dehydratase: hisB (HNO52_19360).
(7) 3-(Imidazol-4-yl)-2-oxopropyl phosphate <=> L-Histidinol phosphate. L-Histidinol phosphate + 2-Oxoglutarate <=> 3-(Imidazol-4-yl)-2-oxopropyl phosphate + L-Glutamate (R03243, EC 2.6.1.9). Catalysed by histidinol-phosphate aminotransferase: HNO52_09735, HNO52_19425.
(8) L-Histidinol phosphate => L-Histidinol. L-Histidinol phosphate + H2O <=> L-Histidinol + Orthophosphate (R03013, EC 3.1.3.15). Catalysed by histidinol-phosphatase (PHP family): HNO52_18090.
(9) L-Histidinol => L-Histidinal. L-Histidinol + NAD+ <=> L-Histidinal + NADH + H+ (R03012, EC 1.1.1.23). Catalysed by histidinol dehydrogenase: hisD (HNO52_13330).
(10) L-Histidinal => L-Histidine. L-Histidinal + H2O + NAD+ <=> L-Histidine + NADH + H+ (R01163, EC 1.1.1.23). Catalysed by histidinol dehydrogenase: hisD.

## Histidine degradation, histidine => N-formiminoglutamate => glutamate (module M00045, complete in this genome)
(1) L-Histidine => Urocanate. L-Histidine <=> Urocanate + Ammonia (R01168, EC 4.3.1.3). Catalysed by histidine ammonia-lyase: hutH (HNO52_09625).
(2) Urocanate => 4-Imidazolone-5-propanoate. 4-Imidazolone-5-propanoate <=> Urocanate + H2O (R02914, EC 4.2.1.49). Catalysed by urocanate hydratase: hutU (HNO52_09630).
(3) 4-Imidazolone-5-propanoate => N-Formimino-L-glutamate. 4-Imidazolone-5-propanoate + H2O <=> N-Formimino-L-glutamate (R02288, EC 3.5.2.7). Catalysed by imidazolonepropionase: HNO52_09640.
(4) N-Formimino-L-glutamate => N-Formyl-L-glutamate. Reaction R02286. No gene is listed for this step.
(5) N-Formyl-L-glutamate => L-Glutamate. Reaction R00525. No gene is listed for this step.
  Alternative to steps 4-5: N-Formimino-L-glutamate => L-Glutamate. N-Formimino-L-glutamate + H2O <=> L-Glutamate + Formamide (R02285, EC 3.5.3.8). Catalysed by formiminoglutamase: HNO52_09635.

## Further reactions
  L-Histidine => Hercynine. L-Histidine + 3 S-Adenosyl-L-methionine + H+ <=> Hercynine + 3 S-Adenosyl-L-homocysteine (R01169, EC 2.1.1.44). Catalysed by L-histidine Nalpha-methyltransferase: egtD (HNO52_07325).
  Imidazole-4-acetaldehyde => Imidazole-4-acetate. Imidazole-4-acetaldehyde + NAD+ + H2O <=> Imidazole-4-acetate + NADH + H+ (R04065, EC 1.2.1.3). Catalysed by aldehyde dehydrogenase (NAD+): HNO52_11115.

## Modules complete in this genome
  Histidine biosynthesis, PRPP => histidine (M00026)
  Histidine degradation, histidine => N-formiminoglutamate => glutamate (M00045)
